Sufentanil Opioid Agonist Action Pathway (SMP0125019, PW126550)

Organism: Homo sapiens
Category: Drug Action

Description
Sufentanil is an opioid used to induce and maintain anesthesia, to act as an analgesic in labor and delivery, and to treat severe, acute pain. It is used as an adjunct in anesthesia, in balanced anesthesia, and as a primary anesthetic agent. It is administered by the intravenous, epidural and sublingual routes. Sufentanil binds to mu opioid receptors, stimulating the exchange of GTP for GDP on the G-protein complex. As the effector system is adenylate cyclase and cAMP located at the inner surface of the plasma membrane, opioids decrease intracellular cAMP by inhibiting adenylate cyclase. Subsequently, the release of nociceptive neurotransmitters such as GABA is inhibited. Opioids close N-type voltage-operated calcium channels and open calcium-dependent inwardly rectifying potassium channels. This results in hyperpolarization and reduced neuronal excitability. Sufentanil acts at A delta and C pain fibres in the dorsal horn of the spinal cord. By decreasing neurotransmitter action there is less pain transmittance into the spinal cord. This leads to less pain perception.

Proteins
Adenylate cyclase type 2 (ADCY2, Q08462); G protein-activated inward rectifier potassium channel 1 (KCNJ3, P48549); Substance-P receptor (TACR1, P25103); Mu-type opioid receptor (OPRM1, P35372); Guanine nucleotide-binding protein G(i) subunit alpha-1 (GNAI1, P63096); Adenylate cyclase

Genes in the diagram
GABRG2, GABBR1, CACNA1B, GNB1, GNG2

Compounds and other labels in the diagram
Activation; Adenosine triphosphate; Calcium; Dopamine; Guanosine triphosphate; Inhibition; Magnesium; Methadone; Potassium; Pyrophosphate; Sodium; Substance P; Sufentanil; γ-Aminobutyric acid

Reactions among these elements
1. Adenosine triphosphate => cAMP + Pyrophosphate; enzyme: Adenylate cyclase type 2 (ADCY2), Adenylate cyclase bound to G(s) subunit alpha (ADCY2, GNAS), Adenylate Cyclase  (ADCY10), Adenylyl cyclase complex (ADCY1, ADCY2, ADCY3, ADCY5, ADCY6, ADCY7, ADCY8, ADCY9, ADCY4)
2. Adenosine triphosphate => cAMP; enzyme: Adenylate cyclase type 2 (ADCY2)

References
PMID 20926668, PMID 14702039, PMID 15372022, PMID 15489334, PMID 1321501